Pathway: Protein export - Candidatus Phytoplasma asiaticum
KEGG pathway pphy03060
Organism: Candidatus Phytoplasma asiaticum (Prokaryotes > Bacteria > Mycoplasmatota > Phytoplasma)
Projected from a reference pathway through KEGG orthologs, so not all of it need apply to this organism.
Only part of this genome's gene assignments is listed here.
Class: Genetic Information Processing > Folding, sorting and degradation

[Genes]
secA (H7686_0001160): preprotein translocase subunit SecA [K03070; EC 7.4.2.8]
secY (H7686_0000955): preprotein translocase subunit SecY [K03076]
ftsY (H7686_0001245): fused signal recognition particle receptor [K03110]
